# Novobiocin biosynthesis - Sphingomonas lutea
KEGG pathway slut00401
Organism: Sphingomonas lutea (Prokaryotes > Bacteria > Alphaproteobacteria > Sphingomonas)
The steps and any description are KEGG's general ones. This genome's genes are matched to them by orthology.
Only part of this genome's gene assignments is listed here.
Class: Metabolism > Biosynthesis of other secondary metabolites

## Reactions
- L-Tyrosine <=> 3-(4-Hydroxyphenyl)pyruvate. L-Tyrosine + 2-Oxoglutarate <=> 3-(4-Hydroxyphenyl)pyruvate + L-Glutamate (R00734, EC 2.6.1.57). Catalysed by aromatic-amino-acid transaminase: H9L13_10095.
